Polypeptide chain elongation in Leifsonia shinshuensis

Class: Protein biosynthesis. Proteins placed by automatic annotation (unreviewed entries).

Other members. Genes: efp (HNR13_002176, A0A853CU87)
